Biotin metabolism - Ralstonia insidiosa
KEGG pathway rin00780
Organism: Ralstonia insidiosa (Prokaryotes > Bacteria > Betaproteobacteria > Ralstonia)
Derived from the reference map by orthology, which does not show that the pathway is active here.
Class: Metabolism > Metabolism of cofactors and vitamins

Biotin (vitamin H or vitamin B7) is the essential cofactor of biotin-dependent carboxylases, such as pyruvate carboxylase and acetyl-CoA carboxylase. Mammals cannot synthesize biotin, while in bacteria, fungi, and plants it is synthesized from pimelate thioester through different pathways. In E. coli and many organisms, pimelate thioester is derived from malonyl-ACP. The pathway starts with the methylation to malonyl-ACP methyl ester, followed by the fatty acid chain elongation cycle to form pimeloyl-ACP methyl ester, which is then demethylated to form pimeloyl-ACP. Pimeloyl-ACP is converted to biotin through the final four steps in the biotin bicyclic ring assembly, which are conserved among biotin-producing organisms. In B. subtilis, biotin is derived from pimeloyl-ACP formed by oxidative cleavage of long-chain acyl-ACPs. Some bacteria synthesize biotin from pimeloyl-CoA derived from pimelate. Biotin is covalently attached to biotin-dependent carboxylase by biotin protein ligase, also known as holocarboxylase synthase in mammals, to form an active holocarboxylase. After degradation of the biotinylated carboxylase into biocytin, it is further degraded by biotinidase to release free biotin, which is recycled in holocarboxylase synthesis. Biotin is catabolized by beta-oxidation of the valeric acid side chain or oxidation of sulfur in the heterocyclic ring.

## Biotin biosynthesis, pimeloyl-ACP/CoA => biotin (module M00123, complete in this genome)
Step 1: Pimeloyl-[acyl-carrier protein] => 8-Amino-7-oxononanoate. Pimeloyl-[acyl-carrier protein] + L-Alanine <=> 8-Amino-7-oxononanoate + Acyl-carrier protein + CO2 (R10124, EC 2.3.1.47). Catalysed by 8-amino-7-oxononanoate synthase: bioF (ACS15_1743).
Step 2: New starting compound: Pimeloyl-CoA => 8-Amino-7-oxononanoate. Pimeloyl-CoA + L-Alanine <=> 8-Amino-7-oxononanoate + CoA + CO2 (R03210, EC 2.3.1.47). Catalysed by 8-amino-7-oxononanoate synthase: bioF.
Step 3: 8-Amino-7-oxononanoate => 7,8-Diaminononanoate. S-Adenosyl-L-methionine + 8-Amino-7-oxononanoate <=> S-Adenosyl-4-methylthio-2-oxobutanoate + 7,8-Diaminononanoate (R03231, EC 2.6.1.62). Catalysed by adenosylmethionine---8-amino-7-oxononanoate aminotransferase: bioA (ACS15_1744).
Step 4: 7,8-Diaminononanoate => Dethiobiotin. ATP + 7,8-Diaminononanoate + CO2 <=> ADP + Orthophosphate + Dethiobiotin (R03182, EC 6.3.3.3). Catalysed by dethiobiotin synthetase: bioD (ACS15_1742).
Step 5: Dethiobiotin => Biotin. Dethiobiotin + Sulfur donor + 2 S-Adenosyl-L-methionine + 2 e- + 2 H+ <=> Biotin + 2 L-Methionine + 2 5'-Deoxyadenosine (R01078, EC 2.8.1.6). Catalysed by biotin synthase: bioB (ACS15_0185).

## Pimeloyl-ACP biosynthesis, BioC-BioH pathway, malonyl-ACP => pimeloyl-ACP (module M00572, partly present)
Step 1: Malonyl-[acyl-carrier protein] => Malonyl-[acp] methyl ester. S-Adenosyl-L-methionine + Malonyl-[acyl-carrier protein] <=> S-Adenosyl-L-homocysteine + Malonyl-[acp] methyl ester (R09543, EC 2.1.1.197). Catalysed by malonyl-CoA O-methyltransferase: ACS15_0323.
Step 2: Malonyl-[acp] methyl ester => 3-Ketoglutaryl-[acp] methyl ester. Malonyl-[acp] methyl ester + Malonyl-[acyl-carrier protein] <=> 3-Ketoglutaryl-[acp] methyl ester + CO2 + Acyl-carrier protein (R10115, EC 2.3.1.179, 2.3.1.41). Catalysed by 3-oxoacyl-[acyl-carrier-protein] synthase I: ACS15_0415; 3-oxoacyl-[acyl-carrier-protein] synthase II: fabF (ACS15_2345).
Step 3: 3-Ketoglutaryl-[acp] methyl ester => 3-Hydroxyglutaryl-[acp] methyl ester. 3-Ketoglutaryl-[acp] methyl ester + NADPH + H+ <=> 3-Hydroxyglutaryl-[acp] methyl ester + NADP+ (R10116, EC 1.1.1.100). Catalysed by 3-oxoacyl-[acyl-carrier protein] reductase: ACS15_0552, ACS15_1001, fabG (ACS15_2347), ACS15_2594, ACS15_5129, ACS15_5193.
Step 4: 3-Hydroxyglutaryl-[acp] methyl ester => Enoylglutaryl-[acp] methyl ester. 3-Hydroxyglutaryl-[acp] methyl ester <=> Enoylglutaryl-[acp] methyl ester + H2O (R10117, EC 4.2.1.59). Catalysed by 3-hydroxyacyl-[acyl-carrier-protein] dehydratase: fabZ (ACS15_1939).
Step 5: Enoylglutaryl-[acp] methyl ester => Glutaryl-[acp] methyl ester. Enoylglutaryl-[acp] methyl ester + NADPH + H+ <=> Glutaryl-[acp] methyl ester + NADP+ (R10118, EC 1.3.1.10). Catalysed by enoyl-[acyl-carrier protein] reductase I: fabI (ACS15_2202).
Step 6: Glutaryl-[acp] methyl ester => 3-Ketopimeloyl-[acp] methyl ester. Glutaryl-[acp] methyl ester + Malonyl-[acyl-carrier protein] <=> 3-Ketopimeloyl-[acp] methyl ester + CO2 + Acyl-carrier protein (R10119, EC 2.3.1.179, 2.3.1.41). Catalysed by 3-oxoacyl-[acyl-carrier-protein] synthase I: ACS15_0415; 3-oxoacyl-[acyl-carrier-protein] synthase II: fabF.
Step 7: 3-Ketopimeloyl-[acp] methyl ester => 3-Hydroxypimeloyl-[acp] methyl ester. 3-Ketopimeloyl-[acp] methyl ester + NADPH + H+ <=> 3-Hydroxypimeloyl-[acp] methyl ester + NADP+ (R10120, EC 1.1.1.100). Catalysed by 3-oxoacyl-[acyl-carrier protein] reductase: ACS15_0552, ACS15_1001, fabG, ACS15_2594, ACS15_5129, ACS15_5193.
Step 8: 3-Hydroxypimeloyl-[acp] methyl ester => Enoylpimeloyl-[acp] methyl ester. 3-Hydroxypimeloyl-[acp] methyl ester <=> Enoylpimeloyl-[acp] methyl ester + H2O (R10121, EC 4.2.1.59). Catalysed by 3-hydroxyacyl-[acyl-carrier-protein] dehydratase: fabZ.
Step 9: Enoylpimeloyl-[acp] methyl ester => Pimeloyl-[acyl-carrier protein] methyl ester. Enoylpimeloyl-[acp] methyl ester + NADPH + H+ <=> Pimeloyl-[acyl-carrier protein] methyl ester + NADP+ (R10122, EC 1.3.1.10). Catalysed by enoyl-[acyl-carrier protein] reductase I: fabI.
Step 10: Pimeloyl-[acyl-carrier protein] methyl ester => Pimeloyl-[acyl-carrier protein]. Reaction R09725. No gene is listed for this step.

## Further reactions
8-Amino-7-(carboxyamino)nonanoate => Dethiobiotin. 8-Amino-7-(carboxyamino)nonanoate + ATP <=> Dethiobiotin + ADP + Orthophosphate (R12934, EC 6.3.3.3). Catalysed by dethiobiotin synthetase: bioD.
Biotin => Biotinyl-5'-AMP. ATP + Biotin <=> Diphosphate + Biotinyl-5'-AMP (R01074, EC 6.3.4.15). Catalysed by BirA family transcriptional regulator, biotin operon repressor / biotin---[acetyl-CoA-carboxylase] ligase: ACS15_0239.
Biotinyl-5'-AMP => Holo-[carboxylase]. Biotinyl-5'-AMP + Apo-[carboxylase] <=> AMP + Holo-[carboxylase] (R05145, EC 6.3.4.15). Catalysed by BirA family transcriptional regulator, biotin operon repressor / biotin---[acetyl-CoA-carboxylase] ligase: ACS15_0239.

## Modules complete in this genome
Biotin biosynthesis, pimeloyl-ACP/CoA => biotin (M00123)
